# Pyruvate metabolism - Thioalkalivibrio sp. K90mix
KEGG pathway tkm00620
Organism: Thioalkalivibrio sp. K90mix (Prokaryotes > Bacteria > other Gammaproteobacteria > Thioalkalivibrio)
The steps and any description are KEGG's general ones. This genome's genes are matched to them by orthology.
Class: Metabolism > Carbohydrate metabolism

## Pyruvate oxidation, pyruvate => acetyl-CoA (module M00307, complete in this genome)
1) Pyruvate + Thiamin diphosphate => 2-(alpha-Hydroxyethyl)thiamine diphosphate. Pyruvate + Thiamin diphosphate <=> 2-(alpha-Hydroxyethyl)thiamine diphosphate + CO2 (R00014, EC 1.2.4.1). Catalysed by pyruvate dehydrogenase E1 component: TK90_0351.
2) 2-(alpha-Hydroxyethyl)thiamine diphosphate + Enzyme N6-(lipoyl)lysine <=> [Dihydrolipoyllysine-residue acetyltransferase] S-acetyldihydrolipoyllysine + Thiamin diphosphate (R03270, EC 1.2.4.1). Catalysed by pyruvate dehydrogenase E1 component: TK90_0351.
3) [Dihydrolipoyllysine-residue acetyltransferase] S-acetyldihydrolipoyllysine <=> Acetyl-CoA + Enzyme N6-(dihydrolipoyl)lysine. Acetyl-CoA + Enzyme N6-(dihydrolipoyl)lysine <=> CoA + [Dihydrolipoyllysine-residue acetyltransferase] S-acetyldihydrolipoyllysine (R02569, EC 2.3.1.12). Catalysed by pyruvate dehydrogenase E2 component (dihydrolipoyllysine-residue acetyltransferase): TK90_0352.
  Alternative to steps 1-3: Pyruvate => Acetyl-CoA. Pyruvate + CoA + NAD+ <=> Acetyl-CoA + CO2 + NADH + H+ (R00209, EC 1.2.1.104). Catalysed by pyruvate dehydrogenase E1 component: TK90_0351; dihydrolipoyl dehydrogenase: TK90_0353, TK90_0550; pyruvate dehydrogenase E2 component (dihydrolipoyllysine-residue acetyltransferase): TK90_0352.
4) Enzyme N6-(dihydrolipoyl)lysine <=> Enzyme N6-(lipoyl)lysine. Enzyme N6-(dihydrolipoyl)lysine + NAD+ <=> Enzyme N6-(lipoyl)lysine + NADH + H+ (R07618, EC 1.8.1.4). Catalysed by dihydrolipoyl dehydrogenase: TK90_0353, TK90_0550.

## CAM (Crassulacean acid metabolism), dark (module M00168, complete in this genome)
1) Phosphoenolpyruvate + CO2 => Oxaloacetate. Orthophosphate + Oxaloacetate <=> H2O + Phosphoenolpyruvate + CO2 (R00345, EC 4.1.1.31). Catalysed by phosphoenolpyruvate carboxylase: TK90_2121.
2) Oxaloacetate <=> (S)-Malate. (S)-Malate + NAD+ <=> Oxaloacetate + NADH + H+ (R00342, EC 1.1.1.37). Catalysed by malate dehydrogenase: TK90_2377.

## Further reactions
  (S)-Malate <=> Pyruvate + CO2. (S)-Malate + NADP+ <=> Pyruvate + CO2 + NADPH + H+ (R00216, EC 1.1.1.40). Catalysed by malate dehydrogenase (oxaloacetate-decarboxylating)(NADP+): TK90_2378.
  Pyruvate <=> Phosphoenolpyruvate. ATP + Pyruvate + H2O <=> AMP + Phosphoenolpyruvate + Orthophosphate (R00199, EC 2.7.9.2). Catalysed by pyruvate, water dikinase: TK90_2428.
  Phosphoenolpyruvate => Pyruvate. ATP + Pyruvate <=> ADP + Phosphoenolpyruvate (R00200, EC 2.7.1.40). Catalysed by pyruvate kinase: TK90_2387, TK90_1642.
  Acetyl phosphate => Acetate. Acetyl phosphate + H2O <=> Acetate + Orthophosphate (R00317, EC 3.6.1.7). Catalysed by acylphosphatase: TK90_0560.
  Acetate <=> Acetyl adenylate. ATP + Acetate <=> Diphosphate + Acetyl adenylate (R00316, EC 6.2.1.1). Catalysed by acetyl-CoA synthetase: TK90_1868.
  Acetyl adenylate <=> Acetyl-CoA. Acetyl adenylate + CoA <=> AMP + Acetyl-CoA (R00236, EC 6.2.1.1). Catalysed by acetyl-CoA synthetase: TK90_1868.
  Pyruvate => Oxaloacetate. ATP + Pyruvate + HCO3- <=> ADP + Orthophosphate + Oxaloacetate (R00344, EC 6.4.1.1). Catalysed by pyruvate carboxylase subunit A: TK90_1605; pyruvate carboxylase subunit B: TK90_1606.
  Acetyl-CoA => Malonyl-CoA. ATP + Acetyl-CoA + HCO3- <=> ADP + Orthophosphate + Malonyl-CoA (R00742, EC 6.4.1.2). Catalysed by acetyl-CoA carboxylase, biotin carboxylase subunit: TK90_2243; acetyl-CoA carboxylase carboxyl transferase subunit alpha: TK90_1479; acetyl-CoA carboxylase carboxyl transferase subunit beta: TK90_1332; acetyl-CoA carboxylase biotin carboxyl carrier protein: TK90_2242.
  Acetyl-CoA => alpha-Isopropylmalate. alpha-Isopropylmalate + CoA <=> Acetyl-CoA + 3-Methyl-2-oxobutanoic acid + H2O (R01213, EC 2.3.3.13). Catalysed by 2-isopropylmalate synthase: TK90_1708.
  (R)-Lactate <=> Pyruvate. (R)-Lactate + NAD+ <=> Pyruvate + NADH + H+ (R00704, EC 1.1.1.28). Catalysed by D-lactate dehydrogenase: TK90_0079.
  Phosphoenolpyruvate => Pyruvate. Nucleoside triphosphate + Pyruvate <=> NDP + Phosphoenolpyruvate (R02320, EC 2.7.1.40). Catalysed by pyruvate kinase: TK90_2387, TK90_1642.
  (S)-Malate <=> Fumarate. (S)-Malate <=> Fumarate + H2O (R01082, EC 4.2.1.2). Catalysed by fumarate hydratase, class II: TK90_1272.
  (R)-S-Lactoylglutathione => (R)-Lactate. (R)-S-Lactoylglutathione + H2O <=> Glutathione + (R)-Lactate (R01736, EC 3.1.2.6). Catalysed by hydroxyacylglutathione hydrolase: TK90_0536, TK90_0757.
  (R)-S-Lactoylglutathione <=> Methylglyoxal. (R)-S-Lactoylglutathione <=> Glutathione + Methylglyoxal (R02530, EC 4.4.1.5). Catalysed by lactoylglutathione lyase: TK90_1047.

## Compounds on the reference map, across all species
Pyruvate; Acetyl-CoA; Acetate; Oxaloacetate; Succinate; Formate; Thiamin diphosphate; Phosphoenolpyruvate; Malonyl-CoA; Acetaldehyde; Fumarate; (S)-Malate; (S)-Lactate; Acetyl phosphate; (R)-Lactate; Acetoacetyl-CoA; (S)-Lactaldehyde; Ethanol; Methylglyoxal; (R)-Lactaldehyde; (R)-2-Hydroxybutane-1,2,4-tricarboxylate; (R)-2-Ethylmalate; alpha-Isopropylmalate; Acetylenedicarboxylate; (R)-S-Lactoylglutathione; 2-Hydroxyethylenedicarboxylate; 2-(alpha-Hydroxyethyl)thiamine diphosphate; Acetyl adenylate; 2-Propylmalate; Enzyme N6-(lipoyl)lysine; Enzyme N6-(dihydrolipoyl)lysine; [Dihydrolipoyllysine-residue acetyltransferase] S-acetyldihydrolipoyllysine

## Modules complete in this genome
  CAM (Crassulacean acid metabolism), dark (M00168)
  Pyruvate oxidation, pyruvate => acetyl-CoA (M00307)

## Related pathways
  Glycolysis / Gluconeogenesis; Citrate cycle (TCA cycle); Fatty acid biosynthesis; Alanine, aspartate and glutamate metabolism; Glycine, serine and threonine metabolism; Valine, leucine and isoleucine biosynthesis; Lysine biosynthesis; Glyoxylate and dicarboxylate metabolism; Propanoate metabolism; Butanoate metabolism; Nicotinate and nicotinamide metabolism
